Prupe.5G172400 targets
Prunus persica, PlantRegMap

Method: promoter scan with the factor's binding motif, no further support

Genes with the motif in their promoter (147):
Prupe.1G026600 Prupe.1G065200 Prupe.1G067900 Prupe.1G074200 Prupe.1G086500 Prupe.1G099200 Prupe.1G165700 Prupe.1G226700 Prupe.1G237000 Prupe.1G264700 Prupe.1G265400 Prupe.1G265500 Prupe.1G266800 Prupe.1G278000 Prupe.1G301400 Prupe.1G319200 Prupe.1G335000 Prupe.1G385500 Prupe.1G403500 Prupe.1G418600 Prupe.1G421500 Prupe.1G426400 Prupe.1G450200 Prupe.1G460700 Prupe.1G502500
Prupe.1G509600 Prupe.1G548900 Prupe.1G567500 Prupe.1G575100 Prupe.2G028300 Prupe.2G050900 Prupe.2G052700 Prupe.2G069700 Prupe.2G075800 Prupe.2G078900 Prupe.2G100300 Prupe.2G102300 Prupe.2G104300 Prupe.2G112500 Prupe.2G115100 Prupe.2G120200 Prupe.2G154100 Prupe.2G163200 Prupe.2G166800 Prupe.2G179700 Prupe.2G194600 Prupe.2G207100 Prupe.2G211700 Prupe.2G216100 Prupe.2G219800
Prupe.2G247200 Prupe.2G259000 Prupe.2G268800 Prupe.2G268900 Prupe.2G270200 Prupe.2G270300 Prupe.2G298600 Prupe.2G310500 Prupe.3G005900 Prupe.3G008000 Prupe.3G020100 Prupe.3G046100 Prupe.3G096800 Prupe.3G106100 Prupe.3G123400 Prupe.3G177000 Prupe.3G210300 Prupe.3G213600 Prupe.3G241200 Prupe.3G250100 Prupe.3G261800 Prupe.3G269700 Prupe.3G303300 Prupe.4G013900 Prupe.4G021100
Prupe.4G021500 Prupe.4G045200 Prupe.4G081100 Prupe.4G096200 Prupe.4G129600 Prupe.4G133500 Prupe.4G184300 Prupe.4G189400 Prupe.4G194700 Prupe.4G199600 Prupe.4G219700 Prupe.4G239900 Prupe.4G240400 Prupe.4G263600 Prupe.4G288500 Prupe.4G289100 Prupe.5G008100 Prupe.5G010000 Prupe.5G019800 Prupe.5G050400 Prupe.5G052900 Prupe.5G105100 Prupe.5G114100 Prupe.5G126000 Prupe.5G126100
Prupe.5G180900 Prupe.6G018200 Prupe.6G030300 Prupe.6G046700 Prupe.6G076900 Prupe.6G154600 Prupe.6G163500 Prupe.6G177200 Prupe.6G182800 Prupe.6G191100 Prupe.6G238100 Prupe.6G262900 Prupe.6G263600 Prupe.6G296100 Prupe.6G297000 Prupe.6G320500 Prupe.6G325000 Prupe.6G325100 Prupe.6G329300 Prupe.6G335100 Prupe.6G345100 Prupe.7G008600 Prupe.7G052800 Prupe.7G112800 Prupe.7G112900
Prupe.7G158600 Prupe.7G181600 Prupe.7G202100 Prupe.7G209100 Prupe.7G214300 Prupe.7G234000 Prupe.8G076300 Prupe.8G115700 Prupe.8G116700 Prupe.8G136800 Prupe.8G141800 Prupe.8G145900 Prupe.8G169500 Prupe.8G181800 Prupe.8G203200 Prupe.8G204600 Prupe.8G218800 Prupe.8G232700 Prupe.8G252800 Prupe.8G253500 Prupe.8G255500 Prupe.8G269400
